# HL.SW.v1.0.G044353 targets

Organism: Humulus lupulus
Source: PlantRegMap
Method: promoter scan with the factor's binding motif, no further support

Genes with the motif in their promoter (261):
HL.SW.v1.0.G000754, HL.SW.v1.0.G000860, HL.SW.v1.0.G000911, HL.SW.v1.0.G001007, HL.SW.v1.0.G001598, HL.SW.v1.0.G002199, HL.SW.v1.0.G002457, HL.SW.v1.0.G002513, HL.SW.v1.0.G002788, HL.SW.v1.0.G003199, HL.SW.v1.0.G003253, HL.SW.v1.0.G003418, HL.SW.v1.0.G003424, HL.SW.v1.0.G004252, HL.SW.v1.0.G004603, HL.SW.v1.0.G004844, HL.SW.v1.0.G005126, HL.SW.v1.0.G005127, HL.SW.v1.0.G005520, HL.SW.v1.0.G005600, HL.SW.v1.0.G005699, HL.SW.v1.0.G005932, HL.SW.v1.0.G005968, HL.SW.v1.0.G006012, HL.SW.v1.0.G006042,
HL.SW.v1.0.G006204, HL.SW.v1.0.G006350, HL.SW.v1.0.G006388, HL.SW.v1.0.G006395, HL.SW.v1.0.G006525, HL.SW.v1.0.G006689, HL.SW.v1.0.G006723, HL.SW.v1.0.G006971, HL.SW.v1.0.G007025, HL.SW.v1.0.G007301, HL.SW.v1.0.G007426, HL.SW.v1.0.G007432, HL.SW.v1.0.G007542, HL.SW.v1.0.G007634, HL.SW.v1.0.G007784, HL.SW.v1.0.G008128, HL.SW.v1.0.G008170, HL.SW.v1.0.G008222, HL.SW.v1.0.G008800, HL.SW.v1.0.G009151, HL.SW.v1.0.G010500, HL.SW.v1.0.G010659, HL.SW.v1.0.G010672, HL.SW.v1.0.G011042, HL.SW.v1.0.G011296,
HL.SW.v1.0.G011623, HL.SW.v1.0.G011776, HL.SW.v1.0.G012084, HL.SW.v1.0.G012327, HL.SW.v1.0.G012386, HL.SW.v1.0.G012393, HL.SW.v1.0.G012753, HL.SW.v1.0.G012980, HL.SW.v1.0.G013146, HL.SW.v1.0.G013166, HL.SW.v1.0.G013407, HL.SW.v1.0.G014475, HL.SW.v1.0.G014637, HL.SW.v1.0.G014898, HL.SW.v1.0.G014923, HL.SW.v1.0.G015223, HL.SW.v1.0.G015384, HL.SW.v1.0.G015470, HL.SW.v1.0.G015671, HL.SW.v1.0.G015690, HL.SW.v1.0.G015776, HL.SW.v1.0.G015792, HL.SW.v1.0.G015860, HL.SW.v1.0.G015966, HL.SW.v1.0.G016024,
HL.SW.v1.0.G016167, HL.SW.v1.0.G016175, HL.SW.v1.0.G016177, HL.SW.v1.0.G016427, HL.SW.v1.0.G016445, HL.SW.v1.0.G016519, HL.SW.v1.0.G016937, HL.SW.v1.0.G017018, HL.SW.v1.0.G017161, HL.SW.v1.0.G017254, HL.SW.v1.0.G017482, HL.SW.v1.0.G017494, HL.SW.v1.0.G018047, HL.SW.v1.0.G018261, HL.SW.v1.0.G018267, HL.SW.v1.0.G018297, HL.SW.v1.0.G018368, HL.SW.v1.0.G018431, HL.SW.v1.0.G018455, HL.SW.v1.0.G018640, HL.SW.v1.0.G018729, HL.SW.v1.0.G018881, HL.SW.v1.0.G019186, HL.SW.v1.0.G019322, HL.SW.v1.0.G019339,
HL.SW.v1.0.G019443, HL.SW.v1.0.G019680, HL.SW.v1.0.G019720, HL.SW.v1.0.G020197, HL.SW.v1.0.G020210, HL.SW.v1.0.G020278, HL.SW.v1.0.G020282, HL.SW.v1.0.G020314, HL.SW.v1.0.G020336, HL.SW.v1.0.G020364, HL.SW.v1.0.G020409, HL.SW.v1.0.G020525, HL.SW.v1.0.G020657, HL.SW.v1.0.G020938, HL.SW.v1.0.G020996, HL.SW.v1.0.G021197, HL.SW.v1.0.G021202, HL.SW.v1.0.G021317, HL.SW.v1.0.G021337, HL.SW.v1.0.G021634, HL.SW.v1.0.G021973, HL.SW.v1.0.G021989, HL.SW.v1.0.G022009, HL.SW.v1.0.G022057, HL.SW.v1.0.G022077,
HL.SW.v1.0.G022378, HL.SW.v1.0.G022433, HL.SW.v1.0.G022499, HL.SW.v1.0.G022625, HL.SW.v1.0.G022973, HL.SW.v1.0.G023011, HL.SW.v1.0.G023207, HL.SW.v1.0.G023244, HL.SW.v1.0.G023267, HL.SW.v1.0.G023322, HL.SW.v1.0.G023332, HL.SW.v1.0.G023344, HL.SW.v1.0.G023487, HL.SW.v1.0.G023574, HL.SW.v1.0.G023646, HL.SW.v1.0.G023661, HL.SW.v1.0.G023674, HL.SW.v1.0.G023680, HL.SW.v1.0.G023842, HL.SW.v1.0.G024016, HL.SW.v1.0.G024024, HL.SW.v1.0.G024179, HL.SW.v1.0.G024398, HL.SW.v1.0.G024439, HL.SW.v1.0.G024515,
HL.SW.v1.0.G024906, HL.SW.v1.0.G025253, HL.SW.v1.0.G025359, HL.SW.v1.0.G025504, HL.SW.v1.0.G025687, HL.SW.v1.0.G025735, HL.SW.v1.0.G025740, HL.SW.v1.0.G025901, HL.SW.v1.0.G025937, HL.SW.v1.0.G025967, HL.SW.v1.0.G026157, HL.SW.v1.0.G026617, HL.SW.v1.0.G026693, HL.SW.v1.0.G026726, HL.SW.v1.0.G026787, HL.SW.v1.0.G026941, HL.SW.v1.0.G026988, HL.SW.v1.0.G027365, HL.SW.v1.0.G027443, HL.SW.v1.0.G027476, HL.SW.v1.0.G027479, HL.SW.v1.0.G027509, HL.SW.v1.0.G027633, HL.SW.v1.0.G027804, HL.SW.v1.0.G027825,
HL.SW.v1.0.G027841, HL.SW.v1.0.G027905, HL.SW.v1.0.G027906, HL.SW.v1.0.G028069, HL.SW.v1.0.G028130, HL.SW.v1.0.G028625, HL.SW.v1.0.G028827, HL.SW.v1.0.G028914, HL.SW.v1.0.G029306, HL.SW.v1.0.G029457, HL.SW.v1.0.G029551, HL.SW.v1.0.G029803, HL.SW.v1.0.G029980, HL.SW.v1.0.G030060, HL.SW.v1.0.G030233, HL.SW.v1.0.G031169, HL.SW.v1.0.G031270, HL.SW.v1.0.G031424, HL.SW.v1.0.G031888, HL.SW.v1.0.G032050, HL.SW.v1.0.G032226, HL.SW.v1.0.G032327, HL.SW.v1.0.G032425, HL.SW.v1.0.G032525, HL.SW.v1.0.G032711,
HL.SW.v1.0.G032912, HL.SW.v1.0.G033116, HL.SW.v1.0.G033375, HL.SW.v1.0.G033488, HL.SW.v1.0.G033945, HL.SW.v1.0.G034286, HL.SW.v1.0.G034918, HL.SW.v1.0.G034931, HL.SW.v1.0.G035084, HL.SW.v1.0.G035165, HL.SW.v1.0.G035226, HL.SW.v1.0.G035272, HL.SW.v1.0.G035503, HL.SW.v1.0.G035838, HL.SW.v1.0.G036026, HL.SW.v1.0.G036184, HL.SW.v1.0.G036242, HL.SW.v1.0.G037266, HL.SW.v1.0.G037399, HL.SW.v1.0.G038137, HL.SW.v1.0.G038163, HL.SW.v1.0.G038809, HL.SW.v1.0.G039323, HL.SW.v1.0.G039343, HL.SW.v1.0.G039858,
HL.SW.v1.0.G039995, HL.SW.v1.0.G040007, HL.SW.v1.0.G040024, HL.SW.v1.0.G040159, HL.SW.v1.0.G040204, HL.SW.v1.0.G040376, HL.SW.v1.0.G040528, HL.SW.v1.0.G040553, HL.SW.v1.0.G041106, HL.SW.v1.0.G041111, HL.SW.v1.0.G041121, HL.SW.v1.0.G041240, HL.SW.v1.0.G041323, HL.SW.v1.0.G041345, HL.SW.v1.0.G041690, HL.SW.v1.0.G042081, HL.SW.v1.0.G042493, HL.SW.v1.0.G042535, HL.SW.v1.0.G042660, HL.SW.v1.0.G042917, HL.SW.v1.0.G043182, HL.SW.v1.0.G043304, HL.SW.v1.0.G043451, HL.SW.v1.0.G043471, HL.SW.v1.0.G044283,
HL.SW.v1.0.G044284, HL.SW.v1.0.G044443, HL.SW.v1.0.G044489, HL.SW.v1.0.G044717, HL.SW.v1.0.G045163, HL.SW.v1.0.G045255, HL.SW.v1.0.G045765, HL.SW.v1.0.G046091, HL.SW.v1.0.G046216, HL.SW.v1.0.G046464, HL.SW.v1.0.G046545
